Purine and Pyrimidine Biosynthesis in Donghicola eburneus DSM 29127
Subsystem of EMBL GEMs Donghicola eburneus DSM 29127, a genome-scale metabolic model of Donghicola eburneus DSM 29127. It holds 20 reactions and 20 genes.
The model file names no subsystems; reactions are grouped by the subsystem or pathway that their identifiers have in BiGG, VMH, KEGG or MetaCyc, so a group may be only a fragment of its pathway.

reaction | equation | compartment | EC | gene rule | PMID
ADSS: Adenylosuccinate synthase | L-Aspartate + GTP + IMP => N6-(1,2-Dicarboxyethyl)-AMP + GDP + 2 H+ + Phosphate | cytosol | 6.3.4.4 | WP_072707304.1 | -
ADSL1r: Adenylsuccinate lyase | N6-(1,2-Dicarboxyethyl)-AMP <=> AMP + Fumarate | cytosol | 4.3.2.2 | WP_072706712.1 | -
ADSL2r: Adenylosuccinate lyase | (S)-2-[5-Amino-1-(5-phospho-D-ribosyl)imidazole-4-carboxamido]succinate <=> 5-Amino-1-(5-Phospho-D-ribosyl)imidazole-4-carboxamide + Fumarate | cytosol | 4.3.2.2 | WP_072706712.1 | -
AICART: Phosphoribosylaminoimidazolecarboxamide formyltransferase | 10-Formyltetrahydrofolate + 5-Amino-1-(5-Phospho-D-ribosyl)imidazole-4-carboxamide <=> 5-Formamido-1-(5-phospho-D-ribosyl)imidazole-4-carboxamide + 5,6,7,8-Tetrahydrofolate | cytosol | 2.1.2.3 | WP_072709326.1 | -
IMPC: IMP cyclohydrolase | H2O + IMP <=> 5-Formamido-1-(5-phospho-D-ribosyl)imidazole-4-carboxamide | cytosol | 3.5.4.10 | WP_072709326.1 | -
GARFT: Phosphoribosylglycinamide formyltransferase | 10-Formyltetrahydrofolate + N1-(5-Phospho-D-ribosyl)glycinamide <=> N2-Formyl-N1-(5-phospho-D-ribosyl)glycinamide + H+ + 5,6,7,8-Tetrahydrofolate | cytosol | 2.1.2.2 | WP_072706341.1 | -
PRFGS: Phosphoribosylformylglycinamidine synthase | ATP + N2-Formyl-N1-(5-phospho-D-ribosyl)glycinamide + L-Glutamine + H2O => ADP + 2-(Formamido)-N1-(5-phospho-D-ribosyl)acetamidine + L-Glutamate + H+ + Phosphate | cytosol | 6.3.5.3 | WP_072707062.1 | -
PRAIS: Phosphoribosylaminoimidazole synthase | ATP + 2-(Formamido)-N1-(5-phospho-D-ribosyl)acetamidine => ADP + 5-amino-1-(5-phospho-D-ribosyl)imidazole + 2 H+ + Phosphate | cytosol | 6.3.3.1 | WP_072706340.1 | -
ASPCT: Aspartate carbamoyltransferase | L-Aspartate + Carbamoyl phosphate => N-Carbamoyl-L-aspartate + H+ + Phosphate | cytosol | 2.1.3.2 | WP_072707949.1 | -
DHORTS: Dihydroorotase | (S)-Dihydroorotate + H2O <=> N-Carbamoyl-L-aspartate + H+ | cytosol | 3.5.2.3 | WP_072706866.1 or WP_092464027.1 | -
CTPS2: CTP synthase (glutamine) | ATP + L-Glutamine + H2O + UTP => ADP + CTP + L-Glutamate + 2 H+ + Phosphate | cytosol | 6.3.4.2 | WP_072707309.1 | -
DHORD2: Dihydoorotic acid dehydrogenase (quinone8) | (S)-Dihydroorotate + Ubiquinone-8 => Orotate + Ubiquinol-8 | cytosol | - | - | -
ORPT: Orotate phosphoribosyltransferase | Orotidine 5'-phosphate + Diphosphate <=> Orotate + 5-Phospho-alpha-D-ribose 1-diphosphate | cytosol | 2.4.2.10 | WP_072706867.1 | -
GLUPRT: Glutamine phosphoribosyldiphosphate amidotransferase | L-Glutamine + H2O + 5-Phospho-alpha-D-ribose 1-diphosphate => L-Glutamate + Diphosphate + 5-Phospho-beta-D-ribosylamine | cytosol | 2.4.2.14 | WP_072707244.1 or WP_092464940.1 | -
PRAGSr: Phosphoribosylglycinamide synthase | ATP + Glycine + 5-Phospho-beta-D-ribosylamine <=> ADP + N1-(5-Phospho-D-ribosyl)glycinamide + H+ + Phosphate | cytosol | 6.3.4.13 | WP_072706340.1 or WP_072707207.1 | -
IMPD: IMP dehydrogenase | H2O + IMP + Nicotinamide adenine dinucleotide => H+ + Nicotinamide adenine dinucleotide - reduced + Xanthosine 5'-phosphate | cytosol | 1.1.1.205 | WP_072706924.1 or WP_072707270.1 | -
GMPS: GMP synthase | ATP + Ammonium + Xanthosine 5'-phosphate => AMP + GMP + 2 H+ + Diphosphate | cytosol | 6.3.5.2 | WP_072706512.1 or WP_072707325.1 | -
GMPS2: GMP synthase | ATP + L-Glutamine + H2O + Xanthosine 5'-phosphate => AMP + L-Glutamate + GMP + 2 H+ + Diphosphate | cytosol | 6.3.5.2 | WP_072706512.1 or WP_072707325.1 | -
OMPDC: Orotidine-5'-phosphate decarboxylase | H+ + Orotidine 5'-phosphate => CO2 + UMP | cytosol | 4.1.1.23 | WP_072709375.1 | -
PRASCSi: Phosphoribosylaminoimidazolesuccinocarboxamide synthase | 5-amino-1-(5-phospho-D-ribosyl)imidazole-4-carboxylate + L-Aspartate + ATP => (S)-2-[5-Amino-1-(5-phospho-D-ribosyl)imidazole-4-carboxamido]succinate + ADP + H+ + Phosphate | cytosol | 6.3.2.6 | WP_072706349.1 | -

Genes: WP_072706712.1, WP_072707304.1, WP_072709326.1, WP_072707949.1, WP_072707309.1, WP_072706866.1, WP_092464027.1, WP_072706341.1, WP_072707244.1, WP_092464940.1, WP_072706512.1, WP_072707325.1, WP_072706924.1, WP_072707270.1, WP_072709375.1, WP_072706867.1, WP_072706340.1, WP_072707207.1, WP_072706349.1, WP_072707062.1